A KEGG organism pathway
Organism: Gibbsiella quercinecans (Prokaryotes > Bacteria > Enterobacteria > Gibbsiella)
The steps and any description are KEGG's general ones. This genome's genes are matched to them by orthology.

## Reactions
- alpha-Aminopropiononitrile => Alanine. alpha-Aminopropiononitrile + 2 H2O <=> Alanine + Ammonia (R03542, EC 3.5.5.1). Catalysed by nitrilase: AWC35_03495, AWC35_07540, AWC35_21755.
- gamma-Amino-gamma-cyanobutanoate => Glutamate. gamma-Amino-gamma-cyanobutanoate + 2 H2O <=> Glutamate + Ammonia (R01887, EC 3.5.5.1). Catalysed by nitrilase: AWC35_03495, AWC35_07540, AWC35_21755.
- L-Asparagine => L-Aspartate. L-Asparagine + H2O <=> L-Aspartate + Ammonia (R00485, EC 3.5.1.1). Catalysed by L-asparaginase: ansA (AWC35_00130), AWC35_24200; L-asparaginase / beta-aspartyl-peptidase: AWC35_04505.
- 3-Cyano-L-alanine => gamma-Glutamyl-beta-cyanoalanine. 3-Cyano-L-alanine + L-Glutamate <=> gamma-Glutamyl-beta-cyanoalanine + H2O (R03970, EC 2.3.2.2). Catalysed by gamma-glutamyltranspeptidase / glutathione hydrolase: AWC35_06550, AWC35_09505.
- 3-Aminopropiononitrile => gamma-Glutamyl-beta-aminopropiononitrile. 3-Aminopropiononitrile + L-Glutamate <=> gamma-Glutamyl-beta-aminopropiononitrile + H2O (R03971, EC 2.3.2.2). Catalysed by gamma-glutamyltranspeptidase / glutathione hydrolase: AWC35_06550, AWC35_09505.
- Dhurrin => (S)-4-Hydroxymandelonitrile. Dhurrin + H2O <=> (S)-4-Hydroxymandelonitrile + beta-D-Glucose (R10035, EC 3.2.1.21). Catalysed by beta-glucosidase: AWC35_04935, AWC35_23970.
- Glycine <=> L-Serine. 5,10-Methylenetetrahydrofolate + Glycine + H2O <=> Tetrahydrofolate + L-Serine (R00945, EC 2.1.2.1). Catalysed by glycine hydroxymethyltransferase: glyA (AWC35_03385), AWC35_17580.
- Prunasin => Mandelonitrile. Prunasin + H2O <=> Mandelonitrile + D-Glucose (R02558, EC 3.2.1.21). Catalysed by beta-glucosidase: AWC35_04935, AWC35_23970.
- Amygdalin => Prunasin. Prunasin + D-Glucose <=> Amygdalin + H2O (R02985, EC 3.2.1.21). Catalysed by beta-glucosidase: AWC35_04935, AWC35_23970.
- Lotaustralin => (2R)-2-Hydroxy-2-methylbutanenitrile. Lotaustralin + H2O <=> (2R)-2-Hydroxy-2-methylbutanenitrile + beta-D-Glucose (R10039, EC 3.2.1.21). Catalysed by beta-glucosidase: AWC35_04935, AWC35_23970.
- Linamarin => Acetone cyanohydrin. Linamarin + H2O <=> Acetone cyanohydrin + beta-D-Glucose (R10040, EC 3.2.1.21). Catalysed by beta-glucosidase: AWC35_04935, AWC35_23970.

The pathway described above: Cyanoamino acid metabolism - Gibbsiella quercinecans
KEGG pathway gqu00460
Class: Metabolism > Metabolism of other amino acids
